# Betalain biosynthesis - Abrus precatorius (Indian licorice)
KEGG pathway aprc00965
Organism: Abrus precatorius (Indian licorice) (Eukaryotes > Plants > Eudicots > Pea family)
Genes are placed on KEGG's reference pathway by orthology. The organism may not use every step.
Class: Metabolism > Biosynthesis of other secondary metabolites

[Reactions]
  3,4-Dihydroxy-L-phenylalanine => 4,5-seco-Dopa. 3,4-Dihydroxy-L-phenylalanine + Oxygen <=> 4,5-seco-Dopa (R08836, EC 1.13.11.-). Catalysed by 4,5-DOPA dioxygenase extradiol: 113867813, 113867831, 113873127.
  3,4-Dihydroxy-L-phenylalanine => Dopamine. 3,4-Dihydroxy-L-phenylalanine <=> Dopamine + CO2 (R02080, EC 4.1.1.28). Catalysed by aromatic-L-amino-acid/L-tryptophan decarboxylase: 113851345, 113853237, 113861307.
